Biotin metabolism - Aliinostoc sp. HNIBRCY26
KEGG pathway alih00780
Organism: Aliinostoc sp. HNIBRCY26 (Prokaryotes > Bacteria > Cyanobacteriota > Aliinostoc)
Genes are placed on KEGG's reference pathway by orthology. The organism may not use every step.
Only part of this genome's gene assignments is listed here.
Class: Metabolism > Metabolism of cofactors and vitamins

Biotin biosynthesis, BioU pathway, pimeloyl-ACP/CoA => biotin (module M00950, partly present):
(1) Pimeloyl-[acyl-carrier protein] => 8-Amino-7-oxononanoate. Reaction R10124.
(2) New starting compound: Pimeloyl-CoA => 8-Amino-7-oxononanoate. Reaction R03210.
(3) 8-Amino-7-oxononanoate => 8-Amino-7-(carboxyamino)nonanoate. 8-Amino-7-oxononanoate + Protein lysine + CO2 <=> 8-Amino-7-(carboxyamino)nonanoate + [Protein]-(S)-2-amino-6-oxohexanoate (R12935, EC 2.6.1.121). Catalysed by 8-amino-7-oxononanoate carboxylating dehydrogenase: bioU (ACQFX9_23085).
(4) 8-Amino-7-(carboxyamino)nonanoate => Dethiobiotin. 8-Amino-7-(carboxyamino)nonanoate + ATP <=> Dethiobiotin + ADP + Orthophosphate (R12934, EC 6.3.3.3). Catalysed by dethiobiotin synthetase: bioD (ACQFX9_00265).
(5) Dethiobiotin => Biotin. Dethiobiotin + Sulfur donor + 2 S-Adenosyl-L-methionine + 2 e- + 2 H+ <=> Biotin + 2 L-Methionine + 2 5'-Deoxyadenosine (R01078, EC 2.8.1.6). Catalysed by biotin synthase: bioB (ACQFX9_05540).

Further reactions:
Malonyl-[acp] methyl ester => 3-Ketoglutaryl-[acp] methyl ester. Malonyl-[acp] methyl ester + Malonyl-[acyl-carrier protein] <=> 3-Ketoglutaryl-[acp] methyl ester + CO2 + Acyl-carrier protein (R10115, EC 2.3.1.179). Catalysed by 3-oxoacyl-[acyl-carrier-protein] synthase II: fabF (ACQFX9_09040).
Enoylglutaryl-[acp] methyl ester => Glutaryl-[acp] methyl ester. Enoylglutaryl-[acp] methyl ester + NADPH + H+ <=> Glutaryl-[acp] methyl ester + NADP+ (R10118, EC 1.3.1.10). Catalysed by enoyl-[acyl-carrier protein] reductase I: fabI (ACQFX9_12420).
Glutaryl-[acp] methyl ester => 3-Ketopimeloyl-[acp] methyl ester. Glutaryl-[acp] methyl ester + Malonyl-[acyl-carrier protein] <=> 3-Ketopimeloyl-[acp] methyl ester + CO2 + Acyl-carrier protein (R10119, EC 2.3.1.179). Catalysed by 3-oxoacyl-[acyl-carrier-protein] synthase II: fabF.
Enoylpimeloyl-[acp] methyl ester => Pimeloyl-[acyl-carrier protein] methyl ester. Enoylpimeloyl-[acp] methyl ester + NADPH + H+ <=> Pimeloyl-[acyl-carrier protein] methyl ester + NADP+ (R10122, EC 1.3.1.10). Catalysed by enoyl-[acyl-carrier protein] reductase I: fabI.
7,8-Diaminononanoate => Dethiobiotin. ATP + 7,8-Diaminononanoate + CO2 <=> ADP + Orthophosphate + Dethiobiotin (R03182, EC 6.3.3.3). Catalysed by dethiobiotin synthetase: bioD.
